Organism: Eragrostis curvula. Proteins placed by automatic annotation (unreviewed entries).

Member: 15-cis-phytoene desaturase (EC 1.3.5.5). Genes: EJB05_07798 (A0A5J9WJC9)
  2 a plastoquinone + 15-cis-phytoene = 9,9',15-tri-cis-zeta-carotene + 2 a plastoquinol [RHEA:30287]
Member: 9,9'-di-cis-zeta-carotene desaturase (EC 1.3.5.6). Genes: EJB05_14872 (A0A5J9W1H5)
  9,9'-di-cis-zeta-carotene + 2 a quinone = 7,7',9,9'-tetra-cis-lycopene + 2 a quinol [RHEA:30955]
Member: prolycopene isomerase (EC 5.2.1.13). Genes: EJB05_57932 (A0A5J9SEZ4), EJB05_27378 (A0A5J9UMD4)
  7,7',9,9'-tetra-cis-lycopene = all-trans-lycopene [RHEA:30971]

Pathway: lycopene biosynthesis (carotenoid biosynthesis) in Eragrostis curvula.
